7-cyano-7-deazaguanine biosynthesis in Micromonospora craterilacus

Class: Purine metabolism. Proteins placed by automatic annotation (unreviewed entries).

Member: 6-carboxytetrahydropterin synthase (EC 4.1.2.50). Genes: C1I95_23850 (A0A2W2EIA0)
  7,8-dihydroneopterin 3'-triphosphate + H2O = 6-carboxy-5,6,7,8-tetrahydropterin + triphosphate + acetaldehyde + 2 H(+) [RHEA:27966]
